Organism: Xenopus tropicalis

Inferred computationally, by protein orthology, from the curated human pathway; names of forms and residue numbers follow that pathway's proteins.

Steps in order:

1. FGFR1c binds to Klotho-bound FGF23
Equation: 2 Klotho bound to FGF23 [plasma membrane] + 2 FGFR1c [plasma membrane] + HS [extracellular region] -> FGF23 bound to Klotho and FGFR1c [plasma membrane]
Positive regulators: HS [extracellular region]
Where:
  Klotho bound to FGF23 = complex of fgf23.2, Klotho homodimer
  Klotho homodimer = complex of 2 Klotho
  Klotho = any of Membrane-bound Klotho homodimer, Secreted Klotho homodimer
  Membrane-bound Klotho homodimer = complex of 2 KL-1
  Secreted Klotho homodimer = complex of 2 KL-2
  HS = heparan sulfate
  FGF23 bound to Klotho and FGFR1c = complex of FGFR1c homodimer, 2 Klotho bound to FGF23, HS
  FGFR1c homodimer = complex of 2 FGFR1c
Evidence (PubMed): 16597617, 24216509, 17086194, 1556106
Followed by: step 2

2. Autocatalytic phosphorylation of Klotho-bound FGFR1c
Equation: 16 ATP [cytosol] + FGF23 bound to Klotho and FGFR1c [plasma membrane] -> 16 ADP [cytosol] + Activated FGFR1c bound to FGF23:Klotho [plasma membrane]
Enzyme or catalyst: FGF23 bound to Klotho and FGFR1c [plasma membrane], protein tyrosine kinase activity (EC 2.7.10.2)
Where:
  Activated FGFR1c bound to FGF23:Klotho = complex of 2 Klotho bound to FGF23, 2 p-8Y-FGFR1c (fgfr1), HS
  p-8Y-FGFR1c (fgfr1): with O4'-phospho-L-tyrosine at 463, O4'-phospho-L-tyrosine at 583, O4'-phospho-L-tyrosine at 585, O4'-phospho-L-tyrosine at 653, O4'-phospho-L-tyrosine at 654, O4'-phospho-L-tyrosine at 730, O4'-phospho-L-tyrosine at 766, O4'-phospho-L-tyrosine at 776
Evidence (PubMed): 8622701, 11294897, 1379698, 17086194, 16507368
Leads on, in another pathway, to: Activated FGFR1 binds PLCG1; Activated FGFR1 binds FRS2; Activated FGFR1 binds FRS3; Activated FGFR1 binds FLRT1,2,3

Participating genes (3): fgf23.2, fgfr1, kl

These steps make up the pathway: FGFR1c and Klotho ligand binding and activation
Reactome R-XTR-190374; GO: fibroblast growth factor receptor signaling pathway (GO:0008543)

Part of: FGFR1 ligand binding and activation

Evidence (PubMed): 16436388, 17086194